# Cagra.0154s0025 targets

Organism: Capsella grandiflora
Source: PlantRegMap
Method: promoter scan with the factor's binding motif, no further support

Genes with the motif in their promoter (191):
Cagra.0001s0028, Cagra.0007s0064, Cagra.0026s0026, Cagra.0026s0071, Cagra.0077s0006, Cagra.0083s0008, Cagra.0084s0029, Cagra.0084s0031, Cagra.0084s0064, Cagra.0094s0021, Cagra.0094s0038, Cagra.0133s0113, Cagra.0154s0020, Cagra.0179s0022, Cagra.0216s0024, Cagra.0216s0033, Cagra.0216s0034, Cagra.0239s0041, Cagra.0248s0080, Cagra.0248s0106, Cagra.0248s0123, Cagra.0301s0082, Cagra.0355s0004, Cagra.0404s0007, Cagra.0417s0012,
Cagra.0430s0009, Cagra.0448s0041, Cagra.0483s0020, Cagra.0483s0092, Cagra.0534s0012, Cagra.0551s0017, Cagra.0567s0029, Cagra.0568s0209, Cagra.0605s0058, Cagra.0609s0002, Cagra.0612s0026, Cagra.0629s0001, Cagra.0629s0002, Cagra.0645s0023, Cagra.0664s0011, Cagra.0664s0058, Cagra.0666s0003, Cagra.0682s0007, Cagra.0716s0014, Cagra.0716s0046, Cagra.0769s0005, Cagra.0799s0018, Cagra.0834s0020, Cagra.0844s0020, Cagra.0891s0080,
Cagra.0906s0021, Cagra.0932s0009, Cagra.0946s0022, Cagra.0990s0005, Cagra.0993s0075, Cagra.10221s0003, Cagra.1036s0026, Cagra.1062s0049, Cagra.1078s0021, Cagra.10862s0002, Cagra.1103s0002, Cagra.1111s0029, Cagra.11589s0002, Cagra.1189s0048, Cagra.1225s0012, Cagra.1225s0067, Cagra.1225s0123, Cagra.12529s0001, Cagra.12576s0003, Cagra.1268s0001, Cagra.1268s0002, Cagra.1268s0027, Cagra.1268s0050, Cagra.1268s0051, Cagra.12963s0002,
Cagra.13025s0001, Cagra.1317s0061, Cagra.13458s0001, Cagra.13578s0001, Cagra.1361s0057, Cagra.1365s0019, Cagra.1365s0025, Cagra.1365s0031, Cagra.1372s0014, Cagra.13768s0002, Cagra.13768s0006, Cagra.1378s0002, Cagra.1383s0046, Cagra.1398s0031, Cagra.14303s0004, Cagra.14571s0007, Cagra.16117s0003, Cagra.1632s0022, Cagra.1632s0028, Cagra.1636s0009, Cagra.1642s0062, Cagra.16435s0011, Cagra.1670s0030, Cagra.1671s0129, Cagra.1671s0182,
Cagra.1671s0315, Cagra.1707s0018, Cagra.17944s0003, Cagra.1822s0041, Cagra.1822s0042, Cagra.18325s0001, Cagra.1884s0008, Cagra.1891s0016, Cagra.18992s0001, Cagra.1954s0020, Cagra.1968s0102, Cagra.20869s0002, Cagra.2117s0033, Cagra.2197s0008, Cagra.2236s0046, Cagra.2236s0048, Cagra.2328s0001, Cagra.2350s0073, Cagra.2364s0001, Cagra.23907s0004, Cagra.2438s0041, Cagra.24520s0001, Cagra.2460s0025, Cagra.2564s0010, Cagra.2622s0028,
Cagra.2675s0004, Cagra.29077s0001, Cagra.2969s0002, Cagra.3264s0002, Cagra.3285s0002, Cagra.3285s0016, Cagra.3364s0018, Cagra.3392s0019, Cagra.3392s0020, Cagra.3501s0063, Cagra.3501s0095, Cagra.3501s0138, Cagra.3517s0029, Cagra.3519s0014, Cagra.3527s0003, Cagra.3527s0056, Cagra.3704s0006, Cagra.3745s0010, Cagra.3745s0011, Cagra.3756s0010, Cagra.4003s0049, Cagra.4190s0008, Cagra.4239s0002, Cagra.4268s0010, Cagra.4297s0003,
Cagra.4306s0020, Cagra.4395s0081, Cagra.4431s0002, Cagra.4701s0003, Cagra.4701s0004, Cagra.4909s0002, Cagra.4909s0024, Cagra.5249s0012, Cagra.5249s0013, Cagra.5249s0014, Cagra.5392s0002, Cagra.5476s0010, Cagra.5478s0003, Cagra.5497s0022, Cagra.5497s0023, Cagra.5641s0012, Cagra.5641s0053, Cagra.5641s0065, Cagra.5804s0003, Cagra.6066s0001, Cagra.6133s0014, Cagra.6170s0008, Cagra.6197s0011, Cagra.6254s0015, Cagra.6368s0003,
Cagra.6369s0009, Cagra.6622s0005, Cagra.6677s0013, Cagra.6777s0018, Cagra.6845s0065, Cagra.6952s0021, Cagra.7254s0003, Cagra.7254s0017, Cagra.7534s0004, Cagra.7592s0001, Cagra.7993s0014, Cagra.8641s0007, Cagra.8888s0001, Cagra.9217s0002, Cagra.9490s0009, Cagra.9757s0005
